MapMan bin: Protein modification > phosphorylation > atypical protein kinase (RIO)
Species: Asparagus officinalis
Database: MapMan bin assignment (PLAZA 5.0)
Identifier: 18.4.21
Parent bin: Protein modification > phosphorylation

Genes assigned to this bin (3):
- evm.TU.AsparagusV1_04.1458.V1.1
- evm.TU.AsparagusV1_04.3314.V1.1
- evm.TU.AsparagusV1_04.3316.V1.1
